Organism: Mesorhizobium waimense. Proteins placed by automatic annotation (unreviewed entries).

Sub-pathway: alpha-ribazole from 5,6-dimethylbenzimidazole
Step 1 of 2: nicotinate-nucleotide--dimethylbenzimidazole phosphoribosyltransferase (EC 2.4.2.21). Genes: D3227_21025 (A0A3A5KSK5), cobT (D3227_04055, A0A3A5L8M5)
  5,6-dimethylbenzimidazole + nicotinate beta-D-ribonucleotide = alpha-ribazole 5'-phosphate + nicotinate + H(+) [RHEA:11196]

Pathway: alpha-ribazole biosynthesis (nucleoside biosynthesis) in Mesorhizobium waimense.
